# Carbon fixation pathways in prokaryotes - Bacillus altitudinis
KEGG pathway balt00720
Organism: Bacillus altitudinis (Prokaryotes > Bacteria > Bacilli > Bacillus)
Projected from a reference pathway through KEGG orthologs, so not all of it need apply to this organism.
Class: Metabolism > Energy metabolism

Phosphate acetyltransferase-acetate kinase pathway, acetyl-CoA => acetate (module M00579, complete in this genome):
1) Acetyl-CoA <=> Acetyl phosphate. Acetyl-CoA + Orthophosphate <=> CoA + Acetyl phosphate (R00230, EC 2.3.1.8). Catalysed by phosphate acetyltransferase: pta (CFN77_18040).
2) Acetyl phosphate <=> Acetate. ATP + Acetate <=> ADP + Acetyl phosphate (R00315, EC 2.7.2.1). Catalysed by acetate kinase: CFN77_13860.

Reductive citrate cycle (Arnon-Buchanan cycle) (module M00173, partly present):
1) Acetyl-CoA => Pyruvate. Reaction R01196 or R10866. No gene is listed for this step.
2) Pyruvate => Phosphoenolpyruvate. Reaction R00199 or R00206. No gene is listed for this step.
3) Phosphoenolpyruvate => Oxaloacetate. Reaction R00345. No gene is listed for this step.
- Alternative to steps 2-3: Pyruvate => Oxaloacetate. ATP + Pyruvate + HCO3- <=> ADP + Orthophosphate + Oxaloacetate (R00344, EC 6.4.1.1). Catalysed by pyruvate carboxylase: pyc (CFN77_07565).
4) Oxaloacetate => (S)-Malate. (S)-Malate + NAD+ <=> Oxaloacetate + NADH + H+ (R00342, EC 1.1.1.37). Catalysed by malate dehydrogenase: mdh (CFN77_13735).
5) (S)-Malate <=> Fumarate. (S)-Malate <=> Fumarate + H2O (R01082, EC 4.2.1.2). Catalysed by fumarate hydratase, class II: fumC (CFN77_15870).
6) Fumarate <=> Succinate. Quinone + Succinate <=> Hydroquinone + Fumarate (R02164, EC 1.3.5.1). Catalysed by succinate dehydrogenase flavoprotein subunit: sdhA (CFN77_13460); succinate dehydrogenase iron-sulfur subunit: sdhB (CFN77_13455); succinate dehydrogenase cytochrome b subunit: CFN77_13465.
7) Succinate => Succinyl-CoA. ATP + Succinate + CoA <=> ADP + Orthophosphate + Succinyl-CoA (R00405, EC 6.2.1.5). Catalysed by succinyl-CoA synthetase alpha subunit: sucD (CFN77_08225); succinyl-CoA synthetase beta subunit: CFN77_08220.
8) Succinyl-CoA => 2-Oxoglutarate. Reaction R01197. No gene is listed for this step.
9) 2-Oxoglutarate => Isocitrate. Isocitrate + NADP+ <=> 2-Oxoglutarate + CO2 + NADPH + H+ (R00267, EC 1.1.1.42). Catalysed by isocitrate dehydrogenase: CFN77_13740.
10) Isocitrate => cis-Aconitate. Isocitrate <=> cis-Aconitate + H2O (R01900, EC 4.2.1.3). Catalysed by aconitate hydratase A / 2-methylisocitrate dehydratase: acnA (CFN77_09305).
11) cis-Aconitate => Citrate. Citrate <=> cis-Aconitate + H2O (R01325, EC 4.2.1.3). Catalysed by aconitate hydratase A / 2-methylisocitrate dehydratase: acnA.
12) Citrate => (3S)-Citryl-CoA. Reaction R01322. No gene is listed for this step.
13) (3S)-Citryl-CoA => Oxaloacetate + Acetyl-CoA. Reaction R00354. No gene is listed for this step.

Further reactions:
- Acetyl-CoA => Malonyl-CoA. ATP + Acetyl-CoA + HCO3- <=> ADP + Orthophosphate + Malonyl-CoA (R00742, EC 6.4.1.2). Catalysed by acetyl-CoA carboxylase, biotin carboxylase subunit: CFN77_09640, accC (CFN77_11590); acetyl-CoA carboxylase carboxyl transferase subunit alpha: accA (CFN77_13775); acetyl-CoA carboxylase carboxyl transferase subunit beta: accD (CFN77_13780); acetyl-CoA carboxylase biotin carboxyl carrier protein: CFN77_09635, accB (CFN77_11595).
- (S)-Methylmalonyl-CoA => (R)-Methylmalonyl-CoA. (R)-Methylmalonyl-CoA <=> (S)-Methylmalonyl-CoA (R02765, EC 5.1.99.1). Catalysed by methylmalonyl-CoA/ethylmalonyl-CoA epimerase: mce (CFN77_11425).
- Acetoacetyl-CoA => Acetyl-CoA. 2 Acetyl-CoA <=> CoA + Acetoacetyl-CoA (R00238, EC 2.3.1.9). Catalysed by acetyl-CoA C-acetyltransferase: CFN77_12680, CFN77_17820.
- Formate + Tetrahydrofolate => 10-Formyltetrahydrofolate. Tetrahydrofolate + Formate + ATP <=> ADP + Orthophosphate + 10-Formyltetrahydrofolate (R00943, EC 6.3.4.3). Catalysed by formate--tetrahydrofolate ligase: CFN77_10355.
- 10-Formyltetrahydrofolate => 5,10-Methenyltetrahydrofolate. 5,10-Methenyltetrahydrofolate + H2O <=> 10-Formyltetrahydrofolate + H+ (R01655, EC 3.5.4.9). Catalysed by methylenetetrahydrofolate dehydrogenase (NADP+) / methenyltetrahydrofolate cyclohydrolase: folD (CFN77_11575).
- 5,10-Methenyltetrahydrofolate => 5,10-Methylenetetrahydrofolate. 5,10-Methylenetetrahydrofolate + NADP+ <=> 5,10-Methenyltetrahydrofolate + NADPH (R01220, EC 1.5.1.5). Catalysed by methylenetetrahydrofolate dehydrogenase (NADP+) / methenyltetrahydrofolate cyclohydrolase: folD.
- Acetate => Acetyl-CoA. ATP + Acetate + CoA <=> AMP + Diphosphate + Acetyl-CoA (R00235, EC 6.2.1.1). Catalysed by acetyl-CoA synthetase: CFN77_09615, CFN77_13975, acsA (CFN77_14065).

Modules complete in this genome:
- Phosphate acetyltransferase-acetate kinase pathway, acetyl-CoA => acetate (M00579)
